Reactions with no subsystem in Lactobacillus suebicus DSM 5007 KCTC 3549
Subsystem of AGORA2 Lactobacillus suebicus DSM 5007 KCTC 3549, a genome-scale metabolic model of Lactobacillus suebicus DSM 5007 KCTC 3549, version 2.01. It holds 4 reactions and 2 genes.

1. R-6-Hydroxywarfarin Glucuronate beta-glucuronidase
   R-6-Hydroxywarfarin Glucuronate + H2O → R-6-Hydroxywarfarin + D-glucuronate + 2 H+  (cytoplasm)
   Genes: 1046595.4.120_56.peg or 1046595.4.488_56.peg

2. R-7-Hydroxy Warfarin Glucuronate beta-glucuronidase
   R-7-Hydroxy Warfarin Glucuronate + H2O → R-7-Hydroxywarfarin + D-glucuronate + 2 H+  (cytoplasm)
   Genes: 1046595.4.120_56.peg or 1046595.4.488_56.peg

3. R-8-Hydroxywarfarin Glucuronate beta-glucuronidase
   R-8-Hydroxywarfarin Glucuronate + H2O → R-8-Hydroxywarfarin + D-glucuronate + 2 H+  (cytoplasm)
   Genes: 1046595.4.120_56.peg or 1046595.4.488_56.peg

4. bio1
   0.0030965 10-Formyltetrahydrofolate + 0.0030965 2-Demethylmenaquinone 8 + 0.0030965 5-Methyltetrahydrofolate + 0.0030965 acyl carrier protein + 0.025011 Peptidoglycan polymer (n subunits) + 0.0030965 Adenosylcobalamin + 0.42793 L-alanine + 0.0030965 S-Adenosyl-L-methionine + 0.2467 L-arginine + 0.20083 L-asparagine + 0.20083 L-aspartate + 40.1102 ATP + 0.0030965 calcium(2+) + 0.0030965 Chloride + 0.010648 cardiolipin (tetraoctadecanoyl, n-C18:0) + 0.010648 cardiolipin (14-methyl-hexadecanoyl, anteiso-C17) + 0.010648 cardiolipin (15-methyl-hexadecanoyl, iso-C17) + 0.0030965 CoA + 0.0030965 Co2+ + 0.084104 CTP + 0.0030965 Cu2+ + 0.076147 L-cysteine + 0.019547 dATP + 0.012497 dCTP + 0.012497 dGTP + DNA replication + 0.019547 dTTP + 0.0030965 FAD + 0.0030965 Fe2+ + 0.0030965 Fe3+ + 0.21909 L-glutamine + 0.21909 L-glutamate + 0.50987 Glycine + 0.001806 glycerol teichoic acid (n=45), linked, unsubstituted + 0.001806 glycerol teichoic acid (n=45), linked, D-ala substituted + 0.001806 glycerol teichoic acid (n=45), linked, glucose substituted + 0.0030965 Reduced glutathione + 0.13541 GTP + 35.5403 H2O + 0.079264 L-histidine + 0.2418 L-isoleucine + 0.0030965 potassium + 0.37539 L-leucine + 0.28544 L-lysine + 0.1278 L-methionine + 0.0030965 magnesium + 0.0030965 Mn2+ + 0.0030965 Menaquinone 8 + 0.0030965 NAD+ + 0.0030965 NADP+ + 0.010648 phosphatidylethanolamine (dioctadecanoyl, n-C18:0) + 0.010648 Phosphatidylethanolamine (14-methyl-hexadecanoyl, anteiso-C17) + 0.010648 Phosphatidylethanolamine (15-methyl-hexadecanoyl, iso-C17) + 0.010648 Phosphatidylglycerol (dioctadecanoyl, n-C18:0) + 0.010648 Phosphatidylglycerol (14-methyl-hexadecanoyl, anteiso-C17) + 0.010648 Phosphatidylglycerol (15-methyl-hexadecanoyl, iso-C17) + 0.15452 L-phenylalanine + 0.0030965 Protoheme + 0.18435 L-proline + Protein biosynthesis + 0.0030965 Putrescine + 0.0030965 Pyridoxal 5-phosphate + 0.0030965 Ubiquinone-8 + 0.0030965 Riboflavin + RNA transcription + 0.17946 L-serine + 0.0030965 Siroheme + 0.0030965 sulfate + 0.0030965 Spermidine + 0.001885 minor teichoic acid (acetylgalactosamine glucose phosphate, n=30) + 0.0030965 5,6,7,8-Tetrahydrofolate + 0.0030965 Thiamine diphosphate + 0.21107 L-threonine + 0.047202 L-tryptophan + 0.12068 L-tyrosine + 0.025011 Undecaprenyl diphosphate + 0.090832 UTP + 0.35223 L-valine + 0.0030965 Zinc → 0.025011 Peptidoglycan polymer (n-1 subunits) + 40 ADP + 0.0030965 apoprotein + Produced biomass + 0.0030965 Cobinamide + 0.0030965 5,6-Dimethylbenzimidazole + 40 H+ + 39.9969 phosphate + 0.48461 Diphosphate  (cytoplasm)

Genes: 1046595.4.120_56.peg, 1046595.4.488_56.peg